# Autophagy - animal - Bombus terrestris (buff-tailed bumblebee)
KEGG pathway bter04140
Organism: Bombus terrestris (buff-tailed bumblebee) (Eukaryotes > Animals > Insects > Hymenoptera)
Derived from the reference map by orthology, which does not show that the pathway is active here.
Class: Cellular Processes > Transport and catabolism

Autophagy (or macroautophagy) is a cellular catabolic pathway involving in protein degradation, organelle turnover, and non-selective breakdown of cytoplasmic components, which is evolutionarily conserved among eukaryotes and exquisitely regulated. This progress initiates with production of the autophagosome, a double-membrane intracellular structure of reticular origin that engulfs cytoplasmic contents and ultimately fuses with lysosomes for cargo degradation. Autophagy is regulated in response to extra- or intracellular stress and signals such as starvation, growth factor deprivation and ER stress. Constitutive level of autophagy plays an important role in cellular homeostasis and maintains quality control of essential cellular components.

## Interactions and regulation (reference wiring, genes placed by orthology)
- 100646077 [INS] activates chico.
- 100646077 [INS] indirectly activates Ras85D/Ras64B/100649070 [MRAS].
- chico activates Pi3K92E/Pi3K21B.
- Pi3K92E/Pi3K21B activates Phosphatidylinositol-3,4,5-trisphosphate by phosphorylation.
- Phosphatidylinositol-3,4,5-trisphosphate activates Pdk1.
- Pdk1 activates Akt by phosphorylation.
- Akt inhibits the complex of gig/100644214 [TSC2] + Tsc1 by phosphorylation.
- The complex of gig/100644214 [TSC2] + Tsc1 inhibits Rheb.
- Rheb activates the complex of raptor + Tor + PRAS40 + Lst8.
- The complex of raptor + Tor + PRAS40 + Lst8 activates Tap42 and 100648597 [RPS6KB]/100646461 [RPS6KB].
- The complex of raptor + Tor + PRAS40 + Lst8 inhibits Atg1 and Atg13 by phosphorylation.
- 100648597 [RPS6KB]/100646461 [RPS6KB] indirectly inhibits chico.
- Tap42 activates mts.
- mts inhibits Atg1 by dephosphorylation.
- Atg1 activates Atg2, Atg17, Atg13, Atg6 and 100642424 [AMBRA1] by phosphorylation.
- Atg1 activates Atg14.
- Atg1 binds Atg101.
- Atg13 activates Atg9, Atg14 and 100642660 [VMP1].
- Atg13 binds Atg17 and Atg101.
- Atg17 activates Atg16.
- 100642660 [VMP1] activates Atg6.
- Atg6 activates 100651420 [NRBF2] and Pi3K59F.
- 100651420 [NRBF2] activates Pi3K59F.
- Pi3K59F activates 1-Phosphatidyl-D-myo-inositol by phosphorylation.
- Atg14 activates 100651420 [NRBF2].
- Atg14 binds Atg6.
- Atg2 binds Atg18a/100648871 [WDR45]/100643497 [WDR45].
- Atg18a/100648871 [WDR45]/100643497 [WDR45] activates Atg16.
- 100642424 [AMBRA1] activates Atg6 by phosphorylation.
- 100642424 [AMBRA1] activates 100647374 [TRAF6].
- 100647374 [TRAF6] activates Atg1 by ubiquitination.
- Ras85D/Ras64B/100649070 [MRAS] indirectly activates Pdk1.
- Pten inhibits Phosphatidylinositol-3,4,5-trisphosphate by dephosphorylation.
- Dsor1 activates rl by phosphorylation.
- rl activates the complex of gig/100644214 [TSC2] + Tsc1 by phosphorylation.
- Rab8/Rab39 binds GDP.
- Rab8/Rab39 binds GTP.
- Rab8/Rab39 activates ref(2)P.
- sima indirectly activates BNIP3.
- BNIP3 inhibits Rheb and 100649633 [BCL2L1].
- 100649633 [BCL2L1] inhibits Atg6.
- The complex of RagA-B + RagC-D activates the complex of raptor + Tor + PRAS40 + Lst8.
- Lst8 binds Tor.
- Lkb1 activates AMPKalpha by phosphorylation.
- AMPKalpha activates the complex of gig/100644214 [TSC2] + Tsc1 by phosphorylation.
- AMPKalpha inhibits raptor by phosphorylation.
- raptor binds Tor.
- 100648209 [CAMKK2] activates AMPKalpha by phosphorylation.
- 100631093 [MAP3K7] activates AMPKalpha by phosphorylation.
- Pka-C1/110120331 [PKA] inhibits AMPKalpha, Atg1, Atg13 and Atg8a/100642679 [MAP1LC] by phosphorylation.
- Pka-C1/110120331 [PKA] activates PRAS40 by phosphorylation.
- PRAS40 inhibits Tor and raptor.
- Itpr inhibits Atg6.
- TP53INP activates 100642660 [VMP1] and Atg8a/100642679 [MAP1LC].
- Syx17 activates Atg14.
- 100651158 [SUPT20H] activates Atg9.
- EndoB activates Uvrag and Atg9.
- Uvrag indirectly inhibits Atg14.
- Uvrag activates Rubicon and Atg6.
- Rubicon indirectly inhibits Pi3K59F.
- Ire1 indirectly activates bsk.
- bsk inhibits 100649633 [BCL2L1] by phosphorylation.
- PEK activates eIF2alpha by phosphorylation.
- Gcn2 activates eIF2alpha by phosphorylation.
- 100651800 [DAPK] activates Atg6 by phosphorylation.
- 100650757 [HMGB1] activates Atg6.
- Vps15 activates Pi3K59F.
- 100642665 [MTMR3_4] inhibits 1-Phosphatidyl-1D-myo-inositol 3-phosphate by dephosphorylation.
- 1-Phosphatidyl-1D-myo-inositol 3-phosphate activates Atg18a/100648871 [WDR45]/100643497 [WDR45] and 100648990 [ZFYVE1].
- EDTP inhibits 1-Phosphatidyl-1D-myo-inositol 3-phosphate by dephosphorylation.
- Atg7 activates Atg12 and Atg8a/100642679 [MAP1LC].
- Atg12 binds Atg5.
- Atg10 activates Atg12.
- Atg16 binds the complex of Atg5 + Atg12.
- The complex of Atg12 + Atg5 + Atg16 activates Atg3.
- The complex of Atg12 + Atg5 + Atg16 indirectly activates Atg8a/100642679 [MAP1LC].
- Atg3 activates Atg8a/100642679 [MAP1LC].
- Atg4a/Atg4b activates Atg8a/100642679 [MAP1LC].
- Phosphatidylethanolamine binds Atg8a/100642679 [MAP1LC].
- Atg8a/100642679 [MAP1LC] binds ref(2)P/bchs.
- ref(2)P/bchs binds RpL40/RpS27A/105667029 [RP-L40e].
- Syx17 binds Snap29.
- Ykt6 binds Snap29.
- Snap29 binds Syx7.
- Atg8a/100642679 [MAP1LC] binds Epg5, Plekhm1, Vps11 group (Vps11, Vps16A, dor, car, Vps39, lt), Bruce and Grasp65.
- Epg5 binds Rab7.
- Grasp65 binds Lamp1.
- Vps11 group binds Rab7.
- Plekhm1 binds Rab7.

## Genes
- 100646077: LIRP isoform X2 [K04526]
- chico (100644779): insulin receptor substrate 1 isoform X3 [K16172]
- Pi3K92E (100646352): phosphatidylinositol 4,5-bisphosphate 3-kinase catalytic subunit delta isoform [K00922; EC 2.7.1.153]
- Pi3K21B (100643962): uncharacterized protein LOC100643962 isoform X1 [K02649]
- Pdk1 (100644761): 3-phosphoinositide-dependent protein kinase 1 isoform X1 [K06276; EC 2.7.11.1]
- Akt (100643457): RAC serine/threonine-protein kinase [K04456; EC 2.7.11.1]
- Pten (100643227): phosphatidylinositol 3,4,5-trisphosphate 3-phosphatase and dual-specificity protein phosphatase PTEN isoform X1 [K01110; EC 3.1.3.16, 3.1.3.48, 3.1.3.67]
- Ras85D (100644593): ras-like protein 1 [K07827]
- 100649070: ras-related protein M-Ras [K07831]
- Ras64B (100644623): ras-like protein 2 [K07830]
- Dsor1 (100649968): dual specificity mitogen-activated protein kinase kinase dSOR1 [K04368; EC 2.7.12.2]
- rl (100651240): mitogen-activated protein kinase 1 [K04371; EC 2.7.11.24]
- sima (100650880): LOW QUALITY PROTEIN: protein similar [K08268]
- 100644214: tuberin-like [K07207]
- gig (100645475): tuberin [K07207]
- Tsc1 (100647028): hamartin isoform X1 [K07206]
- BNIP3 (100649035): BCL2/adenovirus E1B 19 kDa protein-interacting protein 3 [K15464]
- Rheb (100644046): GTP-binding protein Rheb homolog [K07208]
- raptor (100646513): regulatory-associated protein of mTOR isoform X3 [K07204]
- Tor (100649664): serine/threonine-protein kinase mTOR [K07203; EC 2.7.11.1]
- PRAS40 (100645428): uncharacterized protein LOC100645428 [K16184]
- Lst8 (100648246): target of rapamycin complex subunit lst8 [K08266]
- 100648597: ribosomal protein S6 kinase beta-1 [K04688; EC 2.7.11.1]
- 100646461: LOW QUALITY PROTEIN: ribosomal protein S6 kinase beta-1 [K04688; EC 2.7.11.1]
- Tap42 (100650778): immunoglobulin-binding protein 1 [K17606]
- mts (100646859): serine/threonine-protein phosphatase 2A catalytic subunit alpha isoform [K04382; EC 3.1.3.16]
- Atg1 (100644361): serine/threonine-protein kinase unc-51 [K08269; EC 2.7.11.1]
- Atg13 (100645090): autophagy-related protein 13 isoform X1 [K08331]
- Atg101 (100648211): autophagy-related protein 101 [K19730]
- Atg17 (100646958): RB1-inducible coiled-coil protein 1 isoform X1 [K17589]
- Atg2 (100644291): LOW QUALITY PROTEIN: autophagy-related protein 2 homolog B [K17906]
- Atg18a (100642580): WD repeat domain phosphoinositide-interacting protein 2 isoform X2 [K17908]
- 100648871: WD repeat domain phosphoinositide-interacting protein 3 [K22991]
- 100643497: WD repeat domain phosphoinositide-interacting protein 4 isoform X1 [K22991]
- Atg9 (100649396): autophagy-related protein 9A isoform X2 [K17907]
- 100651158: transcription factor SPT20 homolog isoform X1 [K21245]
- Rab8 (100647998): ras-related protein Rab-8A isoform X2 [K07901]
- Rab39 (100651946): ras-related protein Rab-39B [K07925]
- ref(2)P (100647329): sequestosome-1 [K14381]
- IKKepsilon (100644806): inhibitor of nuclear factor kappa-B kinase subunit epsilon isoform X1 [K05410; EC 2.7.11.10]
- Rab1 (100645673): ras-related protein Rab-1A [K07874]
- RagA-B (100651012): ras-related GTP-binding protein A [K16185]
- RagC-D (100642342): ras-related GTP-binding protein D [K16186]
- Lkb1 (100647871): serine/threonine-protein kinase STK11 isoform X2 [K07298; EC 2.7.11.1]
- AMPKalpha (100643177): 5'-AMP-activated protein kinase catalytic subunit alpha-2 [K07198; EC 2.7.11.31]
- Pka-C1 (100643510): cAMP-dependent protein kinase catalytic subunit [K04345; EC 2.7.11.11]
- 110120331: cAMP-dependent protein kinase catalytic subunit-like [K04345; EC 2.7.11.11]
- bsk (100631091): stress-activated protein kinase JNK isoform X3 [K04440; EC 2.7.11.24]
- 100649633: uncharacterized protein LOC100649633 [K04570]
- Atg6 (100647728): beclin-1-like protein isoform X1 [K08334]
- 100651420: nuclear receptor-binding factor 2 isoform X1 [K21246]
- Vps15 (100649679): phosphoinositide 3-kinase regulatory subunit 4 [K08333; EC 2.7.11.1]
- Pi3K59F (100642247): phosphatidylinositol 3-kinase catalytic subunit type 3 isoform X1 [K00914; EC 2.7.1.137]
- Atg14 (100643847): LOW QUALITY PROTEIN: beclin 1-associated autophagy-related key regulator [K17889]
- 100642424: activating molecule in BECN1-regulated autophagy protein 1 isoform X1 [K17985]
- 100647374: TNF receptor-associated factor 6 [K03175; EC 2.3.2.27]
- TP53INP (100647641): tumor protein p53-inducible nuclear protein 2 isoform X1 [K21247]
- 100642660: vacuole membrane protein 1 isoform X2 [K21248]
- Syx17 (100650645): syntaxin-17 [K08491]
- Uvrag (100645157): UV radiation resistance-associated gene protein isoform X1 [K21249]
- EndoB (100642419): endophilin-B1 isoform X1 [K11248]
- Rubicon (100647867): run domain Beclin-1-interacting and cysteine-rich domain-containing protein isoform X1 [K19330]
- 100648209: calcium/calmodulin-dependent protein kinase kinase 2 [K07359; EC 2.7.11.17]
- 100631093: mitogen-activated protein kinase kinase kinase 7 [K04427; EC 2.7.11.25]
- Ire1 (100647594): LOW QUALITY PROTEIN: serine/threonine-protein kinase/endoribonuclease IRE1 [K08852; EC 2.7.11.1, 3.1.26.-]
- Itpr (100643559): inositol 1,4,5-trisphosphate receptor isoform X7 [K04958]
- 100651800: death-associated protein kinase 1 isoform X1 [K08803; EC 2.7.11.1]
- 100650757: LOW QUALITY PROTEIN: high mobility group protein DSP1 [K10802]
- PEK (100645795): eukaryotic translation initiation factor 2-alpha kinase [K08860; EC 2.7.11.1]
- Gcn2 (100651725): LOW QUALITY PROTEIN: eIF-2-alpha kinase GCN2 [K16196; EC 2.7.11.1]
- eIF2alpha (100644062): eukaryotic translation initiation factor 2 subunit 1 [K03237]
- 100642665: myotubularin-related protein 3 isoform X1 [K18082; EC 3.1.3.48, 3.1.3.64, 3.1.3.95]
- EDTP (100642640): myotubularin-related protein 14 [K18086; EC 3.1.3.64, 3.1.3.95]
- 100648990: zinc finger FYVE domain-containing protein 1 isoform X1 [K17603]
- Atg12 (100647356): autophagy protein 12-like isoform X1 [K08336]
- Atg5 (100647690): autophagy protein 5 [K08339]
- Atg16 (100645758): autophagy-related protein 16-1 isoform X2 [K17890]
- Atg7 (100647678): ubiquitin-like modifier-activating enzyme atg7 isoform X2 [K08337]
- Atg10 (100649460): ubiquitin-like-conjugating enzyme ATG10 [K17888]
- Atg3 (100642312): ubiquitin-like-conjugating enzyme ATG3 [K08343]
- Atg8a (100645690): gamma-aminobutyric acid receptor-associated protein [K08341]
- 100642679: microtubule-associated proteins 1A/1B light chain 3A [K10435]
- Atg4a (100650799): cysteine protease ATG4B isoform X2 [K08342; EC 3.4.22.-]
- Atg4b (100643856): cysteine protease ATG4D isoform X2 [K08342; EC 3.4.22.-]
- bchs (100643378): LOW QUALITY PROTEIN: WD repeat and FYVE domain-containing protein 3 [K22262]
- 105667029: ubiquitin [K02927]
- RpL40 (100643509): ubiquitin-60S ribosomal protein L40 [K02927]
- RpS27A (100644076): ubiquitin-40S ribosomal protein S27a [K02977]
- Snap29 (100645735): synaptosomal-associated protein 29 [K08509]
- Ykt6 (100644544): synaptobrevin homolog YKT6 [K08516]
- Syx7 (100648943): syntaxin-7 [K08488]
- Epg5 (100643046): LOW QUALITY PROTEIN: ectopic P granules protein 5 homolog [K23883]
- Plekhm1 (100647947): pleckstrin homology domain-containing family M member 1 [K23282]
- Vps11 (100643096): vacuolar protein sorting-associated protein 11 homolog [K20179]
- Vps16A (100650147): vacuolar protein sorting-associated protein 16 homolog [K20180]
- dor (100644103): vacuolar protein sorting-associated protein 18 homolog isoform X1 [K20181]
- car (100647399): LOW QUALITY PROTEIN: vacuolar protein sorting-associated protein 33A [K20182]
- Vps39 (100651841): vam6/Vps39-like protein [K20183]
- lt (100645689): vacuolar protein sorting-associated protein 41 homolog isoform X1 [K20184]
- Bruce (100648203): baculoviral IAP repeat-containing protein 6 isoform X2 [K10586; EC 2.3.2.23]
- Grasp65 (100651640): Golgi reassembly-stacking protein 2 [K26797]
- Rab7 (100651085): ras-related protein Rab-7a [K07897; EC 3.6.5.2]
- Lamp1 (100650854): lysosome-associated membrane glycoprotein 1 [K06528]
- cathD (100646691): lysosomal aspartic protease [K01379; EC 3.4.23.5]
- CtsL1 (100645780): cathepsin L [K01365; EC 3.4.22.15]
